L-arginine biosynthesis in Alcaligenes pakistanensis

Class: Amino-acid biosynthesis. Proteins placed by automatic annotation (unreviewed entries).

Sub-pathway: N(2)-acetyl-L-ornithine from L-glutamate
Step 1 of 4: amino-acid N-acetyltransferase (EC 2.3.1.1). Genes: argA (GCM10010096_18200, A0A8H9IPS9)
  L-glutamate + acetyl-CoA = N-acetyl-L-glutamate + CoA + H(+) [RHEA:24292]
Step 1 of 4: amino-acid N-acetyltransferase (EC 2.3.1.1); glutamate N-acetyltransferase (EC 2.3.1.35). Genes: argJ (GCM10010096_20420, A0A8H9M8T4)
  L-glutamate + acetyl-CoA = N-acetyl-L-glutamate + CoA + H(+) [RHEA:24292]
  N(2)-acetyl-L-ornithine + L-glutamate = N-acetyl-L-glutamate + L-ornithine [RHEA:15349]
Step 2 of 4: acetylglutamate kinase (EC 2.7.2.8). Genes: argB (GCM10010096_21600, A0A8H9M7X7)
  N-acetyl-L-glutamate + ATP = N-acetyl-L-glutamyl 5-phosphate + ADP [RHEA:14629]
Step 3 of 4: N-acetyl-gamma-glutamyl-phosphate reductase (EC 1.2.1.38). Genes: argC (GCM10010096_19960, A0A8H9M5L3)
  N-acetyl-L-glutamate 5-semialdehyde + phosphate + NADP(+) = N-acetyl-L-glutamyl 5-phosphate + NADPH + H(+) [RHEA:21588]
Step 4 of 4: acetylornithine transaminase (EC 2.6.1.11). Genes: argD2 (GCM10010096_32550, A0A8H9M8X6)
  N(2)-acetyl-L-ornithine + 2-oxoglutarate = N-acetyl-L-glutamate 5-semialdehyde + L-glutamate [RHEA:18049]

Sub-pathway: carbamoyl phosphate from bicarbonate
Step 1 of 1: carbamoyl-phosphate synthase (glutamine-hydrolyzing) (EC 6.3.5.5). Genes: carA (GCM10010096_15760, A0A8H9M558)
  hydrogencarbonate + L-glutamine + 2 ATP + H2O = carbamoyl phosphate + L-glutamate + 2 ADP + phosphate + 2 H(+) [RHEA:18633]
  L-glutamine + H2O = L-glutamate + NH4(+) [RHEA:15889]
Step 1 of 1: carbamoyl-phosphate synthase (glutamine-hydrolyzing) (EC 6.3.5.5); carbamoyl-phosphate synthase (ammonia) (EC 6.3.4.16). Genes: carB (GCM10010096_15770, A0A8H9M8C5)
  hydrogencarbonate + L-glutamine + 2 ATP + H2O = carbamoyl phosphate + L-glutamate + 2 ADP + phosphate + 2 H(+) [RHEA:18633]
  hydrogencarbonate + NH4(+) + 2 ATP = carbamoyl phosphate + 2 ADP + phosphate + 2 H(+) [RHEA:18029]

Sub-pathway: L-arginine from L-ornithine and carbamoyl phosphate
Step 1 of 3: ornithine carbamoyltransferase (EC 2.1.3.3). Genes: argF (GCM10010096_28210, A0A8H9M6G9)
  carbamoyl phosphate + L-ornithine = L-citrulline + phosphate + H(+) [RHEA:19513]
Step 2 of 3: argininosuccinate synthase (EC 6.3.4.5). Genes: argG (GCM10010096_28340, A0A8H9M1A6)
  L-citrulline + L-aspartate + ATP = 2-(N(omega)-L-arginino)succinate + AMP + diphosphate + H(+) [RHEA:10932]
Step 3 of 3: argininosuccinate lyase (EC 4.3.2.1). Genes: argH (GCM10010096_02340, A0A8H9IJ69)
  2-(N(omega)-L-arginino)succinate = fumarate + L-arginine [RHEA:24020]
